A KEGG organism pathway
Organism: Erythrobacter aureus (Prokaryotes > Bacteria > Alphaproteobacteria > Erythrobacter)
The steps and any description are KEGG's general ones. This genome's genes are matched to them by orthology.
Only part of this genome's gene assignments is listed here.

[Reactions]
* Palmitoyl-CoA => 3-Dehydrosphinganine. Palmitoyl-CoA + L-Serine <=> 3-Dehydrosphinganine + CoA + CO2 (R01281, EC 2.3.1.50). Catalysed by serine palmitoyltransferase: DVR09_03545.
* 3-Dehydrosphinganine => Oxidized ceramide. 3-Dehydrosphinganine + Acyl-CoA <=> Oxidized ceramide + CoA (R13552, EC 2.3.1.-). Catalysed by bacterial ceramide synthase: DVR09_14295.

Name of this pathway: Sphingolipid metabolism - Erythrobacter aureus
KEGG pathway err00600
Class: Metabolism > Lipid metabolism
